EMBL GEMs Kordia zhangzhouensis MCCC 1A00726: Transport, Outer Membrane Porin
Organism: Kordia zhangzhouensis MCCC 1A00726
64 reactions and 3 genes.
The model file names no subsystems; reactions are grouped by the subsystem or pathway that their identifiers have in BiGG, VMH, KEGG or MetaCyc, so a group may be only a fragment of its pathway.

reaction | equation | compartment | EC | gene rule | PMID
23cAMP transport via diffusion (extracellular to periplasm) | 2',3'-Cyclic AMP [extracellular space] ⇌ 2',3'-Cyclic AMP [periplasm] | several | - | - | -
23cCMP transport via diffusion (extracellular to periplasm) | 2',3'-Cyclic CMP [extracellular space] ⇌ 2',3'-Cyclic CMP [periplasm] | several | - | - | -
23cUMP transport via diffusion (extracellular to periplasm) | 2',3'-Cyclic UMP [extracellular space] ⇌ 2',3'-Cyclic UMP [periplasm] | several | - | - | -
LalaDgluMdap (tripeptide) transport via diffusion (extracellular to periplasm) | L-alanine-D-glutamate-meso-2,6-diaminoheptanedioate [extracellular space] ⇌ L-alanine-D-glutamate-meso-2,6-diaminoheptanedioate [periplasm] | several | - | - | -
4-hydroxy-benzyl alcohol transport via diffusion (extracellular to periplasm) | 4-Hydroxy-benzyl alcohol [extracellular space] ⇌ 4-Hydroxy-benzyl alcohol [periplasm] | several | - | WP_046743360.1 or WP_046743866.1 | -
LalaDgluMdapDala (pentapeptide) transport via diffusion (extracellular to periplasm) | L-alanine-D-glutamate-meso-2,6-diaminoheptanedioate-D-alanine [extracellular space] ⇌ L-alanine-D-glutamate-meso-2,6-diaminoheptanedioate-D-alanine [periplasm] | several | - | - | -
Acetoacetate transport via diffusion (extracellular to periplasm) | Acetoacetate [extracellular space] ⇌ Acetoacetate [periplasm] | several | - | - | -
Acetate transport via diffusion (extracellular to periplasm) | Acetate [extracellular space] ⇌ Acetate [periplasm] | several | - | WP_046743360.1 or WP_046743866.1 | -
GlcNAc-anhMurNAc transport via diffusion (extracellular to periplasm) | N-Acetyl-D-glucosamine(anhydrous)N-Acetylmuramic acid [extracellular space] ⇌ N-Acetyl-D-glucosamine(anhydrous)N-Acetylmuramic acid [periplasm] | several | - | - | -
L-asparagine transport via diffusion (extracellular to periplasm) | L-Asparagine [extracellular space] ⇌ L-Asparagine [periplasm] | several | - | - | -
Butyrate transport via diffusion (extracellular to periplasm) | Butyrate (n-C4:0) [extracellular space] ⇌ Butyrate (n-C4:0) [periplasm] | several | - | WP_046743360.1 or WP_046743866.1 | -
Calcium (Ca+2) transport via diffusion (extracellular to periplasm) | Calcium [extracellular space] ⇌ Calcium [periplasm] | several | 3.6.3.8 | WP_046743360.1 or WP_046743866.1 | -
Cadmium (Cd+2) transport via diffusion (extracellular to periplasm) | Cadmium [extracellular space] ⇌ Cadmium [periplasm] | several | - | WP_046743360.1 or WP_046743866.1 | -
L-Cysteinylglycine transport via diffusion (extracellular to periplasm) | Cys-Gly [extracellular space] ⇌ Cys-Gly [periplasm] | several | - | - | -
Chloride (Cl-1) transport via diffusion (extracellular to periplasm) | Chloride [extracellular space] ⇌ Chloride [periplasm] | several | - | WP_046743360.1 or WP_046743866.1 | -
CO2 transport via diffusion (extracellular to periplasm) | CO2 [extracellular space] ⇌ CO2 [periplasm] | several | - | WP_046743360.1 or WP_046743866.1 | -
Cobalt (Co+2) transport via diffusion (extracellular to periplasm) | Co2+ [extracellular space] ⇌ Co2+ [periplasm] | several | - | WP_046743360.1 or WP_046743866.1 | -
Copper (Cu+2) transport via diffusion (extracellular to periplasm) | Cu2+ [extracellular space] ⇌ Cu2+ [periplasm] | several | - | WP_046743360.1 or WP_046743866.1 | -
Cytidine transport via diffusion (extracellular to periplasm) | Cytidine [extracellular space] ⇌ Cytidine [periplasm] | several | - | - | -
D-Alanine transport via diffusion (extracellular to periplasm) | D-Alanine [extracellular space] ⇌ D-Alanine [periplasm] | several | - | - | -
D-arabinose transport via diffusion (extracellular to periplasm) | D Arabinose [extracellular space] ⇌ D Arabinose [periplasm] | several | - | - | -
Decanoate transport via diffusion (extracellular to periplasm) | Decanoate (n-C10:0) [extracellular space] ⇌ Decanoate (n-C10:0) [periplasm] | several | - | - | -
Ethanol transport via diffusion (extracellular to periplasm) | Ethanol [extracellular space] ⇌ Ethanol [periplasm] | several | - | WP_046743360.1 or WP_046743866.1 | -
Iron (II) transport via diffusion (extracellular to periplasm) | Fe2+ [extracellular space] ⇌ Fe2+ [periplasm] | several | - | WP_046743360.1 or WP_046743866.1 | -
Iron (III) transport via diffusion (extracellular to periplasm) | Fe3+ [extracellular space] ⇌ Fe3+ [periplasm] | several | - | WP_046743360.1 or WP_046743866.1 | -
Formate transport via diffusion (extracellular to periplasm) | Formate [extracellular space] ⇌ Formate [periplasm] | several | - | WP_046743360.1 or WP_046743866.1 | -
D-glucose 1-phosphate transport via diffusion | D-Glucose 1-phosphate [extracellular space] ⇌ D-Glucose 1-phosphate [periplasm] | several | - | - | -
Glycero-3-phosphoethanolamine transport via diffusion (extracellular to periplasm) | Sn-Glycero-3-phosphoethanolamine [extracellular space] ⇌ Sn-Glycero-3-phosphoethanolamine [periplasm] | several | - | - | -
D-galactose 1-phosphate transport via diffusion (extracellular to periplasm) | Alpha-D-Galactose 1-phosphate [extracellular space] ⇌ Alpha-D-Galactose 1-phosphate [periplasm] | several | - | - | -
D-galactose transport via diffusion (extracellular to periplasm) | D-Galactose [extracellular space] ⇌ D-Galactose [periplasm] | several | - | - | -
D-glucuronat transport via diffusion (extracellular to periplasm) | D-Glucuronate [extracellular space] ⇌ D-Glucuronate [periplasm] | several | - | WP_046743360.1 or WP_046743866.1 | -
L-glutamine transport via diffusion (extracellular to periplasm) | L-Glutamine [extracellular space] ⇌ L-Glutamine [periplasm] | several | - | - | -
Glycerol transport via diffusion (extracellular to periplasm) | Glycerol [extracellular space] ⇌ Glycerol [periplasm] | several | - | WP_046743360.1 or WP_046743866.1 | -
Glutathione transport via diffusion (extracellular to periplasm) | Reduced glutathione [extracellular space] ⇌ Reduced glutathione [periplasm] | several | - | - | -
H2O transport via diffusion (extracellular to periplasm) | H2O [extracellular space] ⇌ H2O [periplasm] | several | - | WP_046743360.1 or WP_046743866.1 or WP_046744061.1 (can also be spontaneous) | -
Hydrogen transport via diffusion (extracellular to periplasm) | H2 [extracellular space] ⇌ H2 [periplasm] | several | - | WP_046743360.1 or WP_046743866.1 | -
Proton transport via diffusion (extracellular to periplasm) | H+ [extracellular space] ⇌ H+ [periplasm] | several | - | WP_046743360.1 or WP_046743866.1 | -
Hypoxanthine transport via diffusion (extracellular to periplasm) | Hypoxanthine [extracellular space] ⇌ Hypoxanthine [periplasm] | several | - | WP_046743360.1 or WP_046743866.1 | -
L-isoleucine transport via diffusion (extracellular to periplasm) | L-Isoleucine [extracellular space] ⇌ L-Isoleucine [periplasm] | several | - | WP_046743360.1 or WP_046743866.1 | -
Inositol transport via diffusion (extracellular to periplasm) | Myo-Inositol [extracellular space] ⇌ Myo-Inositol [periplasm] | several | - | - | -
Potassium transport via diffusion (extracellular to periplasm) | Potassium [extracellular space] ⇌ Potassium [periplasm] | several | - | WP_046743360.1 or WP_046743866.1 | -
L-alanyl-D-glutamate transport via diffusion (extracellular to periplasm) | L-alanine-D-glutamate [extracellular space] ⇌ L-alanine-D-glutamate [periplasm] | several | - | - | -
L-alanyl-L-glutamate transport via diffusion (extracellular to periplasm) | L-alanine-L-glutamate [extracellular space] ⇌ L-alanine-L-glutamate [periplasm] | several | - | - | -
Lactose transport via diffusion (extracellular to periplasm) | Lactose [extracellular space] ⇌ Lactose [periplasm] | several | - | - | -
L-leucine transport via diffusion (extracellular to periplasm) | L-Leucine [extracellular space] ⇌ L-Leucine [periplasm] | several | - | WP_046743360.1 or WP_046743866.1 | -
L-lysine transport via diffusion (extracellular to periplasm) | L-Lysine [extracellular space] ⇌ L-Lysine [periplasm] | several | - | WP_046743360.1 or WP_046743866.1 | -
Melibiose transport via diffusion (extracellular to periplasm) | Melibiose [extracellular space] ⇌ Melibiose [periplasm] | several | - | - | -
Methanol transport via diffusion (extracellular to periplasm) | Methanol [extracellular space] ⇌ Methanol [periplasm] | several | - | WP_046743360.1 or WP_046743866.1 | -
Magnesium (Mg+2) transport via diffusion (extracellular to periplasm) | Magnesium [extracellular space] ⇌ Magnesium [periplasm] | several | - | WP_046743360.1 or WP_046743866.1 | -
Sodium transport via diffusion (extracellular to periplasm) | Sodium [extracellular space] ⇌ Sodium [periplasm] | several | - | WP_046743360.1 or WP_046743866.1 | -
Ammonia transport via diffusion (extracellular to periplasm) | Ammonium [extracellular space] ⇌ Ammonium [periplasm] | several | - | WP_046743360.1 or WP_046743866.1 (can also be spontaneous) | -
Nickel transport via diffusion (extracellular to periplasm) | Nickel [extracellular space] ⇌ Nickel [periplasm] | several | - | WP_046743360.1 or WP_046743866.1 | -
Nitrite transport via diffusion (extracellular to periplasm) | Nitrite [extracellular space] ⇌ Nitrite [periplasm] | several | - | WP_046743360.1 or WP_046743866.1 | -
Nitrate transport via diffusion (extracellular to periplasm) | Nitrate [extracellular space] ⇌ Nitrate [periplasm] | several | - | WP_046743360.1 or WP_046743866.1 | -
Octanoate transport via diffusion (extracellular to periplasm) | Octanoate (n-C8:0) [extracellular space] ⇌ Octanoate (n-C8:0) [periplasm] | several | - | - | -
Phosphate transport via diffusion (extracellular to periplasm) | Phosphate [extracellular space] ⇌ Phosphate [periplasm] | several | - | WP_046743360.1 or WP_046743866.1 | -
Propionate transport via diffusion | Propionate (n-C3:0) [extracellular space] ⇌ Propionate (n-C3:0) [periplasm] | several | - | WP_046743360.1 or WP_046743866.1 | -
L-Prolinylglycine transport via diffusion (extracellular to periplasm) | L-Prolinylglycine [extracellular space] ⇌ L-Prolinylglycine [periplasm] | several | - | - | -
Pyruvate transport via diffusion (extracellular to periplasm) | Pyruvate [extracellular space] ⇌ Pyruvate [periplasm] | several | - | WP_046743360.1 or WP_046743866.1 | -
Salmochelin SX via diffusion extracellular to periplasm | Salmochelin-SX [extracellular space] ⇌ Salmochelin-SX [periplasm] | several | - | - | -
Sulfate transport via diffusion (extracellular to periplasm) | Sulfate [extracellular space] ⇌ Sulfate [periplasm] | several | - | WP_046743360.1 or WP_046743866.1 | -
Taurine transport via diffusion (extracellular to periplasm) | Taurine [extracellular space] ⇌ Taurine [periplasm] | several | - | WP_046743360.1 or WP_046743866.1 | -
L-valine transport via diffusion (extracellular to periplasm) | L-Valine [extracellular space] ⇌ L-Valine [periplasm] | several | - | WP_046743360.1 or WP_046743866.1 | -
Zinc (Zn+2) transport via diffusion (extracellular to periplasm) | Zinc [extracellular space] ⇌ Zinc [periplasm] | several | - | WP_046743360.1 or WP_046743866.1 | -

Genes: WP_046743360.1, WP_046743866.1, WP_046744061.1